A KEGG organism pathway
Organism: Nocardioides mesophilus (Prokaryotes > Bacteria > Actinomycetota > Nocardioides)
Genes are placed on KEGG's reference pathway by orthology. The organism may not use every step.

Reactions:
Daidzin => Daidzein. Daidzin + H2O <=> Daidzein + beta-D-Glucose (R13051, EC 3.2.1.21). Catalysed by beta-glucosidase: H9L09_07655.
Genistin => Genistein. Genistin + H2O <=> Genistein + beta-D-Glucose (R13052, EC 3.2.1.21). Catalysed by beta-glucosidase: H9L09_07655.
Isoquercitrin => Quercetin. Isoquercitrin + H2O <=> Quercetin + beta-D-Glucose (R13065, EC 3.2.1.21). Catalysed by beta-glucosidase: H9L09_07655.
Naringenin 7-O-beta-D-glucoside => Naringenin. Naringenin 7-O-beta-D-glucoside + H2O <=> Naringenin + beta-D-Glucose (R13081, EC 3.2.1.21). Catalysed by beta-glucosidase: H9L09_07655.

This pathway is Degradation of flavonoids - Nocardioides mesophilus.
KEGG pathway nmes00946
Class: Metabolism > Biosynthesis of other secondary metabolites

Flavonoids are polyphenolic compounds with the C6-C3-C6 skeleton structure. Natural flavonoids, including their O-glycoside and C-glycoside forms, are synthesized as plant secondary metabolites and thus ubiquitously found in foods of plant origin. Because of the potential health benefits of dietary flavonoids, there has been much interest in characterizing the involvement of gut microbiome and identifying key metabolites and their interactions. For example, equol metabolized from soy products is known to have estrogenic activity.
